Organism: Flavobacterium stagni. Proteins placed by automatic annotation (unreviewed entries).

Other members. Genes: glgB (EQG61_07550, A0A4Q1KAB7)

Pathway: glycogen biosynthesis (glycan biosynthesis) in Flavobacterium stagni.
